Organism: Mycolicibacterium gilvum Spyr1. Proteins placed by automatic annotation (unreviewed entries).

Member: phosphatidylglycerol--prolipoprotein diacylglyceryl transferase (EC 2.5.1.145). Genes: lgt (Mspyr1_29410, E6TAH9)
  L-cysteinyl-[prolipoprotein] + a 1,2-diacyl-sn-glycero-3-phospho-(1'-sn-glycerol) = an S-1,2-diacyl-sn-glyceryl-L-cysteinyl-[prolipoprotein] + sn-glycerol 1-phosphate + H(+) [RHEA:56712]

Pathway: lipoprotein biosynthesis (diacylglyceryl transfer) (protein modification) in Mycolicibacterium gilvum Spyr1.
